Pentose phosphate pathway in Thermococcus onnurineus NA1

Class: Carbohydrate degradation. Proteins placed by automatic annotation (unreviewed entries).

Sub-pathway: D-ribose 5-phosphate from D-ribulose 5-phosphate (non-oxidative stage)
Step 1 of 1: ribose-5-phosphate isomerase (EC 5.3.1.6). Genes: rpiA (TON_0168, B6YSW6)
  aldehydo-D-ribose 5-phosphate = D-ribulose 5-phosphate [RHEA:14657]
